Candidatus Liberibacter africanus isolate Ang37

Carbohydrate-active enzymes of this genome, by CAZy family (locus or protein name [GenBank protein]).
Taxonomy ID: 34020
Lineage: cellular organisms; Bacteria; Pseudomonadati; Pseudomonadota; Alphaproteobacteria; Hyphomicrobiales; Rhizobiaceae; Liberibacter
Glycoside Hydrolases (GH) in 3 proteins; GlycosylTransferases (GT) in 6 proteins; Carbohydrate Esterases (CE) in 1 proteins

GH3
  HUT03_00135 (fragment) [QTP63576.1]
GH24
  HUT03_04880 [QTP64270.1]
GH103
  HUT03_01165 [QTP64372.1]
GT4
  HUT03_02940 [QTP63993.1]
GT19
  HUT03_02355 (LpxB) [QTP63916.1]
GT25
  HUT03_05295 [QTP64328.1]
GT30
  HUT03_01575 [QTP64380.1]
GT51
  HUT03_02030 [QTP64388.1]
GT119
  HUT03_05210 [QTP64317.1]
CE11
  HUT03_04560 [QTP64221.1]